MapMan bin: Nutrient uptake > metal homeostasis > iron > chelation-based strategy uptake
Species: Glycine max
Database: MapMan bin assignment (PLAZA 5.0)
Identifier: 25.4.2.2
Parent bin: Nutrient uptake > metal homeostasis > iron
Child terms with annotated genes: Nutrient uptake > metal homeostasis > iron > chelation-based strategy uptake > phytosiderophore biosynthesis (5); Nutrient uptake > metal homeostasis > iron > chelation-based strategy uptake > ferric cation-chelator transporter (YSL) (14); Nutrient uptake > metal homeostasis > iron > chelation-based strategy uptake > iron-mobilizing coumarin biosynthesis (4)

Nutrient uptake > metal homeostasis > iron > chelation-based strategy uptake > phytosiderophore biosynthesis (5):
LOC100775553, LOC100794250, LOC100803630, LOC100814069, LOC100819726

Nutrient uptake > metal homeostasis > iron > chelation-based strategy uptake > ferric cation-chelator transporter (YSL) (14):
- LOC100820417 (metal-nicotianamine transporter YSL3)
- LOC100799897 (probable metal-nicotianamine transporter YSL6)
- LOC100800013 (probable metal-nicotianamine transporter YSL7)
- LOC100810191 (metal-nicotianamine transporter YSL1)
- LOC100795669 (metal-nicotianamine transporter YSL3)
- YSL1 (probable metal-nicotianamine transporter YSL7-like)
- LOC100797196 (metal-nicotianamine transporter YSL3)
- LOC100803306 (metal-nicotianamine transporter YSL1)
- LOC100791307 (probable metal-nicotianamine transporter YSL7)
- LOC100807763 (metal-nicotianamine transporter YSL1)
- LOC100814953 (probable metal-nicotianamine transporter YSL7)
- LOC100782700 (probable metal-nicotianamine transporter YSL6)
- LOC100791835 (probable metal-nicotianamine transporter YSL7)
- LOC100785643 (metal-nicotianamine transporter YSL1)

Nutrient uptake > metal homeostasis > iron > chelation-based strategy uptake > iron-mobilizing coumarin biosynthesis (4):
- LOC100527581 (feruloyl CoA ortho-hydroxylase F6H1-3)
- LOC100803722 (1-aminocyclopropane-1-carboxylate oxidase homolog 11-like)
- F6'H1 (feruloyl CoA ortho-hydroxylase 1)
- LOC100777556 (feruloyl CoA ortho-hydroxylase F6H1-3)
